Ectoine biosynthesis in Paenibacillus sambharensis

Class: Amine and polyamine biosynthesis. Proteins placed by automatic annotation (unreviewed entries).

Sub-pathway: L-ectoine from L-aspartate 4-semialdehyde
Step 1 of 3: diaminobutyrate--2-oxoglutarate transaminase (EC 2.6.1.76). Genes: DNH61_12725 (A0A2W1L813), ectB (DNH61_06560, A0A2W1LPS6), ectB (DNH61_18495, A0A2W1LRE3), ectB (DNH61_16375, A0A2W1LSJ1)
  L-2,4-diaminobutanoate + 2-oxoglutarate = L-aspartate 4-semialdehyde + L-glutamate [RHEA:11160]
Step 2 of 3: diaminobutyrate acetyltransferase (EC 2.3.1.178). Genes: ectA (DNH61_18500, A0A2W1LH71)
  L-2,4-diaminobutanoate + acetyl-CoA = (2S)-4-acetamido-2-aminobutanoate + CoA + H(+) [RHEA:16901]
Step 3 of 3: ectoine synthase (EC 4.2.1.108). Genes: ectC (DNH61_18490, A0A2W1L8C0)
  (2S)-4-acetamido-2-aminobutanoate = L-ectoine + H2O [RHEA:17281]
